Cysteine and methionine metabolism - Anas platyrhynchos (mallard)
KEGG pathway apla00270
Organism: Anas platyrhynchos (mallard) (Eukaryotes > Animals > Birds > Anseriformes)
Derived from the reference map by orthology, which does not show that the pathway is active here.
Class: Metabolism > Amino acid metabolism

Cysteine and methionine are sulfur-containing amino acids. Cysteine is synthesized from serine through different pathways in different organism groups. In bacteria and plants, cysteine is converted from serine (via acetylserine) by transfer of hydrogen sulfide. In animals, methionine-derived homocysteine is used as sulfur source and its condensation product with serine (cystathionine) is converted to cysteine. Cysteine is metabolized to pyruvate in multiple routes. Methionine is an essential amino acid, which animals cannot synthesize. In bacteria and plants, methionine is synthesized from aspartate. S-Adenosylmethionine (SAM), synthesized from methionine and ATP, is a methyl group donor in many important transfer reactions including DNA methylation for regulation of gene expression. SAM may also be used to regenerate methionine in the methionine salvage pathway.

[Methionine degradation (module M00035, complete in this genome)]
Step 1: L-Methionine => S-Adenosyl-L-methionine. Orthophosphate + Diphosphate + S-Adenosyl-L-methionine <=> ATP + L-Methionine + H2O (R00177, EC 2.5.1.6). Catalysed by S-adenosylmethionine synthetase: MAT1A (101799171), MAT2B (101799886), 101790524, MAT2A (119713458).
Step 2: S-Adenosyl-L-methionine => S-Adenosyl-L-homocysteine. S-Adenosyl-L-methionine + DNA cytosine <=> S-Adenosyl-L-homocysteine + 5-Methylcytosine in DNA (R04858, EC 2.1.1.37). Catalysed by DNA (cytosine-5)-methyltransferase 1: DNMT1 (119714842); DNA (cytosine-5)-methyltransferase 3: DNMT3A (119716363); DNA (cytosine-5)-methyltransferase 3B: DNMT3B (101794583).
Step 3: S-Adenosyl-L-homocysteine => L-Homocysteine. S-Adenosyl-L-homocysteine + H2O <=> Adenosine + L-Homocysteine (R00192, EC 3.13.2.1). Catalysed by adenosylhomocysteinase: AHCYL2 (101801616), AHCY (101795582), AHCYL1 (101802987).
Step 4: L-Serine + L-Homocysteine => L-Cystathionine. L-Serine + L-Homocysteine <=> L-Cystathionine + H2O (R01290, EC 4.2.1.22). Catalysed by cystathionine beta-synthase: 101797717, 101798015.

[Methionine salvage pathway (module M00034, partly present)]
Step 1: L-Methionine => S-Adenosyl-L-methionine. Reaction R00177 (MAT1A, MAT2B, 101790524, MAT2A), as in step 1 of module M00035.
Step 2: S-Adenosyl-L-methionine => S-Adenosylmethioninamine. S-Adenosyl-L-methionine + H+ <=> S-Adenosylmethioninamine + CO2 (R00178, EC 4.1.1.50). Catalysed by S-adenosylmethionine decarboxylase: AMD1 (101803892).
Step 3: S-Adenosylmethioninamine => 5'-Methylthioadenosine. S-Adenosylmethioninamine + Putrescine <=> 5'-Methylthioadenosine + Spermidine (R01920, EC 2.5.1.16). Catalysed by spermidine synthase: SRM (101793103).
Step 4: 5'-Methylthioadenosine => 5-Methylthio-D-ribose. Reaction R01401. No gene is listed for this step.
Step 5: 5-Methylthio-D-ribose => S-Methyl-5-thio-D-ribose 1-phosphate. Reaction R04143. No gene is listed for this step.
  Alternative to steps 4-5: 5'-Methylthioadenosine => S-Methyl-5-thio-D-ribose 1-phosphate. 5'-Methylthioadenosine + Orthophosphate <=> Adenine + S-Methyl-5-thio-D-ribose 1-phosphate (R01402, EC 2.4.2.28). Catalysed by 5'-methylthioadenosine phosphorylase: MTAP (101804199); purine-nucleoside/S-methyl-5'-thioadenosine phosphorylase / adenosine deaminase: LACC1 (101800342).
Step 6: S-Methyl-5-thio-D-ribose 1-phosphate => S-Methyl-5-thio-D-ribulose 1-phosphate. Reaction R04420. No gene is listed for this step.
Step 7: S-Methyl-5-thio-D-ribulose 1-phosphate => 2,3-Diketo-5-methylthiopentyl-1-phosphate. S-Methyl-5-thio-D-ribulose 1-phosphate <=> 2,3-Diketo-5-methylthiopentyl-1-phosphate + H2O (R07392, EC 4.2.1.109). Catalysed by methylthioribulose-1-phosphate dehydratase: APIP (101796972).
Step 8: 2,3-Diketo-5-methylthiopentyl-1-phosphate => 2-Hydroxy-3-keto-5-methylthiopentenyl-1-phosphate. Reaction R07393. No gene is listed for this step.
Step 9: 2-Hydroxy-3-keto-5-methylthiopentenyl-1-phosphate => 1,2-Dihydroxy-5-(methylthio)pent-1-en-3-one. Reaction R07394. No gene is listed for this step.
  Alternative to steps 8-9: 2,3-Diketo-5-methylthiopentyl-1-phosphate => 1,2-Dihydroxy-5-(methylthio)pent-1-en-3-one. 2,3-Diketo-5-methylthiopentyl-1-phosphate + H2O <=> 1,2-Dihydroxy-5-(methylthio)pent-1-en-3-one + Orthophosphate (R07395, EC 3.1.3.77). Catalysed by enolase-phosphatase E1: ENOPH1 (101797287).
Step 10: 1,2-Dihydroxy-5-(methylthio)pent-1-en-3-one => 4-Methylthio-2-oxobutanoic acid. 1,2-Dihydroxy-5-(methylthio)pent-1-en-3-one + Oxygen <=> 4-Methylthio-2-oxobutanoic acid + Formate (R07364, EC 1.13.11.54). Catalysed by 1,2-dihydroxy-3-keto-5-methylthiopentene dioxygenase: ADI1 (101798237).
Step 11: 4-Methylthio-2-oxobutanoic acid => L-Methionine. 4-Methylthio-2-oxobutanoic acid + L-Glutamate <=> L-Methionine + 2-Oxoglutarate (R07396, EC 2.6.1.5). Catalysed by tyrosine aminotransferase: TAT (101789874).

[Further reactions]
  L-Cystathionine => L-Homocysteine. L-Cystathionine + H2O <=> L-Homocysteine + Ammonia + Pyruvate (R01286, EC 4.4.1.13). Catalysed by kynurenine---oxoglutarate transaminase / cysteine-S-conjugate beta-lyase / glutamine---phenylpyruvate transaminase: KYAT3 (101796959), KYAT1 (101804188).
  L-Homocysteine => L-Methionine. 5-Methyltetrahydrofolate + L-Homocysteine <=> Tetrahydrofolate + L-Methionine (R00946, EC 2.1.1.13). Catalysed by 5-methyltetrahydrofolate--homocysteine methyltransferase: MTR (101793722).
  L-Cystathionine <=> L-Cysteine. L-Cystathionine + H2O <=> L-Cysteine + Ammonia + 2-Oxobutanoate (R01001, EC 4.4.1.1). Catalysed by cystathionine gamma-lyase: CTH (101795717).
  4-Methylthio-2-oxobutanoic acid => L-Methionine. L-Methionine + H2O + Oxygen <=> 4-Methylthio-2-oxobutanoic acid + Ammonia + Hydrogen peroxide (R00648, EC 1.4.3.2). Catalysed by L-amino-acid oxidase: IL4I1 (101790142).
  S-Adenosyl-L-methionine => S-Adenosyl-L-homocysteine. S-Adenosyl-L-methionine + Glycine <=> S-Adenosyl-L-homocysteine + Sarcosine (R00367, EC 2.1.1.20). Catalysed by glycine N-methyltransferase: 119716560, GNMT (113842961).
  S-Adenosylmethioninamine => 5'-Methylthioadenosine. S-Adenosylmethioninamine + Spermidine <=> 5'-Methylthioadenosine + Spermine (R02869, EC 2.5.1.22). Catalysed by spermine synthase: SMS (101791698).
  1,2-Dihydroxy-5-(methylthio)pent-1-en-3-one => 3-(Methylthio)propanoate. 1,2-Dihydroxy-5-(methylthio)pent-1-en-3-one + Oxygen <=> 3-(Methylthio)propanoate + Formate + CO (R07363, EC 1.13.11.53). Catalysed by 1,2-dihydroxy-3-keto-5-methylthiopentene dioxygenase: ADI1.
  L-Homocysteine => L-Methionine. Betaine + L-Homocysteine <=> N,N-Dimethylglycine + L-Methionine (R02821, EC 2.1.1.5). Catalysed by betaine-homocysteine S-methyltransferase: 101802407.
  2-Oxobutanoate <=> (S)-2-Aminobutanoate. (S)-2-Aminobutanoate + 2-Oxoglutarate <=> 2-Oxobutanoate + L-Glutamate (R10991, EC 2.6.1.42). Catalysed by branched-chain amino acid aminotransferase: BCAT1 (101799002).
  (S)-2-Aminobutanoate => gamma-L-Glutamyl-L-2-aminobutyrate. ATP + L-Glutamate + (S)-2-Aminobutanoate <=> ADP + Orthophosphate + gamma-L-Glutamyl-L-2-aminobutyrate (R10993, EC 6.3.2.2). Catalysed by glutamate---cysteine ligase catalytic subunit: GCLC (101799767), 119716475; glutamate---cysteine ligase regulatory subunit: GCLM (101799324).
  gamma-L-Glutamyl-L-2-aminobutyrate => Ophthalmate. ATP + gamma-L-Glutamyl-L-2-aminobutyrate + Glycine <=> ADP + Orthophosphate + Ophthalmate (R10994, EC 6.3.2.3). Catalysed by glutathione synthase: GSS (101789943).
  2-Oxobutanoate <=> (S)-2-Aminobutanoate. L-Alanine + 2-Oxobutanoate <=> Pyruvate + (S)-2-Aminobutanoate (R10992, EC 2.6.1.44). Catalysed by alanine-glyoxylate transaminase / (R)-3-amino-2-methylpropionate-pyruvate transaminase: AGXT2 (101799853).
  L-Cysteine <=> Pyruvate. L-Cysteine + H2O <=> Hydrogen sulfide + Pyruvate + Ammonia (R00782, EC 4.4.1.1, 4.4.1.13). Catalysed by kynurenine---oxoglutarate transaminase / cysteine-S-conjugate beta-lyase / glutamine---phenylpyruvate transaminase: KYAT3, KYAT1; cystathionine gamma-lyase: CTH.
  L-Cysteine => 3-Sulfino-L-alanine. L-Cysteine + Oxygen <=> 3-Sulfino-L-alanine (R00893, EC 1.13.11.20). Catalysed by cysteine dioxygenase: CDO1 (101795836).
  3-Sulfino-L-alanine => 3-Sulfinylpyruvate. 3-Sulfino-L-alanine + 2-Oxoglutarate <=> 3-Sulfinylpyruvate + L-Glutamate (R02619, EC 2.6.1.1). Catalysed by aspartate aminotransferase, cytoplasmic: GOT1 (101803039); aspartate aminotransferase, mitochondrial: GOT2 (101803134).
  Mercaptopyruvate => 3-Mercaptolactate. 3-Mercaptolactate + NAD+ <=> Mercaptopyruvate + NADH + H+ (R03104, EC 1.1.1.27). Catalysed by L-lactate dehydrogenase: LDHB (101801152), 101799210.
  Mercaptopyruvate => Pyruvate. Mercaptopyruvate + Thioredoxin <=> Hydrogen sulfide + Pyruvate + Thioredoxin disulfide (R03105, EC 2.8.1.2). Catalysed by thiosulfate/3-mercaptopyruvate sulfurtransferase: MPST (101793338), TST (101799781).
  L-Cysteine <=> Mercaptopyruvate. L-Cysteine + 2-Oxoglutarate <=> Mercaptopyruvate + Glutamate (R00896, EC 2.6.1.1). Catalysed by aspartate aminotransferase, cytoplasmic: GOT1; aspartate aminotransferase, mitochondrial: GOT2.
  L-Cysteate <=> 3-Sulfopyruvate. L-Cysteate + 2-Oxoglutarate <=> 3-Sulfopyruvate + L-Glutamate (R02433, EC 2.6.1.1). Catalysed by aspartate aminotransferase, cytoplasmic: GOT1; aspartate aminotransferase, mitochondrial: GOT2.
  L-Cystine => Thiocysteine. L-Cystine + H2O <=> Pyruvate + Ammonia + Thiocysteine (R02408, EC 4.4.1.1, 4.4.1.13). Catalysed by kynurenine---oxoglutarate transaminase / cysteine-S-conjugate beta-lyase / glutamine---phenylpyruvate transaminase: KYAT3, KYAT1; cystathionine gamma-lyase: CTH.
  L-Serine => Dehydroalanine. L-Serine <=> Dehydroalanine + H2O (R00590, EC 4.3.1.17). Catalysed by L-serine/L-threonine ammonia-lyase: SDSL (113845347).
  O-Phospho-L-serine <=> 3-Phosphonooxypyruvate. O-Phospho-L-serine + 2-Oxoglutarate <=> 3-Phosphonooxypyruvate + L-Glutamate (R04173, EC 2.6.1.52). Catalysed by phosphoserine aminotransferase: PSAT1 (101794860).
  3-Phosphonooxypyruvate <=> 3-Phospho-D-glycerate. 3-Phospho-D-glycerate + NAD+ <=> 3-Phosphonooxypyruvate + NADH + H+ (R01513, EC 1.1.1.95). Catalysed by D-3-phosphoglycerate dehydrogenase / 2-oxoglutarate reductase: PHGDH (101800594).
  (2R)-3-Sulfolactate <=> 3-Sulfopyruvate. (2R)-3-Sulfolactate + NAD+ <=> 3-Sulfopyruvate + NADH + H+ (R07136, EC 1.1.1.37). Catalysed by malate dehydrogenase: MDH1 (101794999); malate dehydrogenase: MDH2 (101804610).

[Compounds on the reference map, across all species]
S-Adenosyl-L-methionine; S-Adenosyl-L-homocysteine; Pyruvate; L-Alanine; L-Aspartate; Glutathione; Sulfate; L-Serine; L-Methionine; Sulfite; L-Cysteine; 2-Oxobutanoate; L-Homocysteine; 5'-Methylthioadenosine; 3-Phospho-D-glycerate; L-Homoserine; Hydrogen sulfide; Methanethiol; L-Aspartate 4-semialdehyde; L-Cystine; L-Cysteate; 3-Sulfino-L-alanine; D-Cysteine; Mercaptopyruvate; O-Acetyl-L-serine; O-Phospho-L-serine; O-Acetyl-L-homoserine; O-Succinyl-L-homoserine; S-Adenosylmethioninamine; 4-Methylthio-2-oxobutanoic acid; 1-Aminocyclopropane-1-carboxylate; L-Homocystine; Thiocysteine; Dehydroalanine; L-Cystathionine; (S)-2-Aminobutanoate; L-Methionine S-oxide; 4-Phospho-L-aspartate; 5-Methylthio-D-ribose; N-Formylmethionine; 3-Phosphonooxypyruvate; S-Inosyl-L-homocysteine; S-Ribosyl-L-homocysteine; S-Methyl-5-thio-D-ribose 1-phosphate; S-Methyl-5-thio-D-ribulose 1-phosphate; Nicotianamine; Aminoacyl-L-methionine; S-Glutathionyl-L-cysteine; 3-Sulfinylpyruvate; 3-Sulfopyruvate; 3-Mercaptolactate; S-Sulfo-L-cysteine; Ethylene; 3-(Methylthio)propanoate; Sulfur dioxide; 1-Deoxy-D-xylulose 5-phosphate; HSO3-; (S)-3-Sulfolactate; (2R)-3-Sulfolactate; 1,2-Dihydroxy-5-(methylthio)pent-1-en-3-one; 2,3-Diketo-5-methylthiopentyl-1-phosphate; 2-Hydroxy-3-keto-5-methylthiopentenyl-1-phosphate; N-Acyl-L-homoserine lactone; 5'-S-Methyl-5'-thioinosine; gamma-L-Glutamyl-L-2-aminobutyrate; Ophthalmate; S-Methyl-1-thio-D-xylulose 5-phosphate

[Modules complete in this genome]
  Methionine degradation (M00035)
  Cysteine biosynthesis, homocysteine + serine => cysteine (M00338)

[Related pathways]
  Glycolysis / Gluconeogenesis; Alanine, aspartate and glutamate metabolism; Glycine, serine and threonine metabolism; Valine, leucine and isoleucine biosynthesis; Taurine and hypotaurine metabolism; Glutathione metabolism; Pyruvate metabolism; Propanoate metabolism; Pantothenate and CoA biosynthesis; Terpenoid backbone biosynthesis; Sulfur metabolism
